# Phototransduction - fly - Leptidea sinapis (Wood White)
KEGG pathway lsin04745
Organism: Leptidea sinapis (Wood White) (Eukaryotes > Animals > Insects > Lepidoptera)
Projected from a reference pathway through KEGG orthologs, so not all of it need apply to this organism.
Class: Organismal Systems > Sensory system

[Interactions and regulation (reference wiring, genes placed by orthology)]
  Key: -> activation, -| inhibition, => induced expression, =| repressed expression, --- binding, -+- dissociation, ..> indirect effect, -/- lost interaction, ... state change.
  trp/126975854 [TRPC4] --- inaD
  inaD --- Eip63F-1 group (Eip63F-1, 126966272 [CALM], 126973802 [CALM], 126974498 [CALM], 126979646 [CALM])
  Eip63F-1 group --- ninaC/126966306 [MYO3]
  ninaC/126966306 [MYO3] --- A1/126969377 [ACTB_G1]/126969378 [ACTB_G1]
  norpA/Plc21C --- inaD
  Pkc53E --- inaD
  Arr2 --- ninaC/126966306 [MYO3]
  Galphaq/Gbeta76C/Ggamma30A -> norpA/Plc21C
  norpA/Plc21C -> Diacylglycerol; D-myo-Inositol 1,4,5-trisphosphate
  Diacylglycerol -> Pkc53E
  Pkc53E -> trp/126975854 [TRPC4] (phosphorylation)
  CaMKII -| Arr2 (phosphorylation)
  Arachidonate -> trp/126975854 [TRPC4]
  Calcium cation -> Pkc53E
  Calcium cation --- Eip63F-1 group
  Arr2 ... Arr2
  Calcium cation ..> trp/126975854 [TRPC4]

[Genes]
  Galphaq (126967206): guanine nucleotide-binding protein G(q) subunit alpha isoform X1 [K04634]
  Gbeta76C (126978706): guanine nucleotide-binding protein subunit beta-2 isoform X1 [K07972]
  Ggamma30A (126969513): guanine nucleotide-binding protein subunit gamma-e [K04547]
  norpA (126964490): 1-phosphatidylinositol 4,5-bisphosphate phosphodiesterase isoform X1 [K05858; EC 3.1.4.11]
  Plc21C (126971555): 1-phosphatidylinositol 4,5-bisphosphate phosphodiesterase classes I and II isoform X1 [K05858; EC 3.1.4.11]
  126975854: transient receptor potential-gamma protein-like [K04967]
  trp (126978083): transient receptor potential protein isoform X1 [K04967]
  inaD (126968379): inactivation-no-after-potential D protein isoform X1 [K13804]
  Pkc53E (126972774): protein kinase C, brain isozyme [K02677; EC 2.7.11.13]
  126966272: uncharacterized protein LOC126966272 [K02183]
  126973802: calmodulin-like protein 4 [K02183]
  126974498: calmodulin isoform X1 [K02183]
  Eip63F-1 (126976511): calcium-binding protein E63-1 isoform X1 [K02183]
  126979646: calmodulin-A-like isoform X1 [K02183]
  126966306: myosin-IIIb-like isoform X1 [K08834; EC 2.7.11.1]
  ninaC (126979873): neither inactivation nor afterpotential protein C isoform X1 [K08834; EC 2.7.11.1]
  126969377: actin-5C [K05692]
  126969378: actin, cytoplasmic A3a [K05692]
  A1 (126969626): actin, muscle [K05692]
  Arr2 (126977168): arrestin homolog [K13805]
  Gprk1 (126977889): G protein-coupled receptor kinase 1 isoform X1 [K00910; EC 2.7.11.15]
  CaMKII (126968280): calcium/calmodulin-dependent protein kinase type II alpha chain [K04515; EC 2.7.11.17]
  inaE (126976468): diacylglycerol lipase-beta isoform X1 [K13806; EC 3.1.1.116]
  rdgC (126969860): serine/threonine-protein phosphatase rdgC [K13807; EC 3.1.3.16]
